Urate degradation in Plasticicumulans acidivorans

Class: Purine metabolism. Proteins placed by automatic annotation (unreviewed entries).

Sub-pathway: (S)-allantoin from urate
Step 3 of 3: 2-oxo-4-hydroxy-4-carboxy-5-ureidoimidazoline decarboxylase (EC 4.1.1.97). Genes: C7443_104203 (A0A317MX57)
  5-hydroxy-2-oxo-4-ureido-2,5-dihydro-1H-imidazole-5-carboxylate + H(+) = (S)-allantoin + CO2 [RHEA:26301]
